# Bhlhe41
Organism: Rattus norvegicus (translated from human by orthology)
Evidence: text mining, prediction, high-throughput screens or automatic expansion of pathway diagrams; not curated as such by hand
Identifier: A0A8I6GLD9

Text-mined or predicted regulation:
- Bmal1 induces transcription of Bhlhe41 [ExTRI, GEREDB; PMID 15147242, 16267380, 16685415]
- Bhlhe41 induces transcription of Bhlhe41 [ExTRI; PMID 15147242, 24165159]
- Bmal2 induces transcription of Bhlhe41 [ExTRI, GEREDB; PMID 15147242, 16685415]
- A0A8I6A803 induces transcription of Bhlhe41 [ExTRI; PMID 22244086]
- Arnt regulates transcription of Bhlhe41 [FANTOM4, PAZAR, DoRothEA confidence D; PMID 12354771]
- Gata3 induces transcription of Bhlhe41 [GEREDB, PAZAR, DoRothEA confidence D; PMID 19881507]
- Transcription factors without a cited paper, each regulates transcription of Bhlhe41: A0A8I5ZMQ8, Foxa1, Hnf4a, Mitf, Prdm14, Tfap2c [PAZAR, DoRothEA confidence D]; Esr1 [ARACNe-GTEx, PAZAR, DoRothEA confidence D]; Suz12 [ENCODE-proximal]